One subsystem of Gut microbiome atlas model msp_0608, a genome-scale metabolic model of Muribaculaceae bacterium sp7 (metagenomic species pangenome msp_0608): 12 reactions.
The model file names no subsystems; reactions are grouped by the subsystem or pathway that their identifiers have in BiGG, VMH, KEGG or MetaCyc, so a group may be only a fragment of its pathway.

- 2-Oxoglutarate + L-2-Aminoadipate ⇌ L-Glutamate + 2-Oxoadipate in the cytosol. L-2-Aminoadipate:2-oxoglutarate aminotransferase (EC 2.6.1.39), no gene assigned.
- 2-Oxoglutarate + N-acetyl-LL-2,6-diaminopimelate ⇌ L-Glutamate + L-2-Acetamido-6-oxopimelate in the cytosol. Acetyl-L,L-diaminopimelate aminotransferase (EC 2.6.1.-), no gene assigned.
- H2O + Acetyl-CoA + tetrahydrodipicolinate ⇌ CoA + L-2-Acetamido-6-oxopimelate in the cytosol. Acetyl-CoA:L-2,3,4,5-tetrahydrodipicolinate N2-acetyltransferase (EC 2.3.1.89), no gene assigned.
- H2O + N-acetyl-LL-2,6-diaminopimelate → Acetate + LL-2,6-Diaminopimelate in the cytosol. N6-Acetyl-LL-2,6-diaminoheptanedioate amidohydrolase (EC 3.5.1.47), no gene assigned.
- LL-2,6-Diaminopimelate ⇌ meso-2,6-Diaminopimelate in the cytosol. LL-2,6-Diaminoheptanedioate 2-epimerase (EC 5.1.1.7), no gene assigned.
- H+ + meso-2,6-Diaminopimelate → CO2 + L-Lysine in the cytosol. meso-2,6-Diaminoheptanedioate carboxy-lyase (EC 4.1.1.20), no gene assigned.
- NADH + 2-Oxoglutarate + L-Lysine + H+ → H2O + NAD + Saccharopine in the cytosol. N6-(L-1,3-Dicarboxypropyl)-L-lysine:NAD+ oxidoreductase (EC 1.5.1.7), no gene assigned.
- ATP + meso-2,6-Diaminopimelate + UDP-N-acetylmuramoyl-L-alanyl-D-glutamate → ADP + Phosphate + H+ + UDP-N-acetylmuramoyl-L-alanyl-D-gamma-glutamyl-meso-2-6-diaminopimelate in the cytosol. UDP-N-acetylmuramoyl-L-alanyl-D-glutamate:meso-2,6- (EC 6.3.2.13), no gene assigned.
- ATP + Ala-Ala + UDP-N-acetylmuramoyl-L-alanyl-D-gamma-glutamyl-meso-2-6-diaminopimelate → ADP + Phosphate + H+ + UDP-N-acetylmuramoyl-L-alanyl-D-glutamyl-6-carboxy-L-lysyl-D-alanyl- D-alanine in the cytosol. UDP-N-acetylmuramoyl-L-alanyl-D-glutamyl-meso-2,6- (EC 6.3.2.10, 6.3.2.15), no gene assigned.
- 2-Oxoglutarate + LL-2,6-Diaminopimelate → H2O + L-Glutamate + H+ + tetrahydrodipicolinate in the cytosol. LL-2,6-diaminoheptanedioate:2-oxoglutarate aminotransferase (EC 2.6.1.83), no gene assigned.
- NAD + tetrahydrodipicolinate ⇌ NADH + H+ + Dihydrodipicolinate in the cytosol. 2,3,4,5-Tetrahydrodipicolinate:NAD+ oxidoreductase (EC 1.3.1.26), no gene assigned.
- NADP + tetrahydrodipicolinate ⇌ NADPH + H+ + Dihydrodipicolinate in the cytosol. 2,3,4,5-Tetrahydrodipicolinate:NADP+ oxidoreductase (EC 1.3.1.26), no gene assigned.

Subsystem: Lysine biosynthesis